A KEGG organism pathway
Organism: Paraburkholderia acidiphila (Prokaryotes > Bacteria > Betaproteobacteria > Paraburkholderia)
The steps and any description are KEGG's general ones. This genome's genes are matched to them by orthology.

Reaction sequence 1
1) Chorismate <=> 4-Hydroxybenzoate. 4-Hydroxybenzoate + Pyruvate <=> Chorismate (R01302, EC 4.1.3.40). Catalysed by chorismate lyase: FAZ97_04090.
2) 4-Hydroxybenzoate + all-trans-Polyprenyl diphosphate => 4-Hydroxy-3-polyprenylbenzoate. all-trans-Polyprenyl diphosphate + 4-Hydroxybenzoate <=> 4-Hydroxy-3-polyprenylbenzoate + Diphosphate (R05000, EC 2.5.1.39). Catalysed by 4-hydroxybenzoate polyprenyltransferase: FAZ97_02310.
3) 4-Hydroxy-3-polyprenylbenzoate => 2-Polyprenylphenol. 2-Polyprenylphenol + CO2 <=> 4-Hydroxy-3-polyprenylbenzoate (R04985, EC 4.1.1.98). Catalysed by 4-hydroxy-3-polyprenylbenzoate decarboxylase: FAZ97_10810; flavin prenyltransferase: FAZ97_12625.
4) 2-Polyprenylphenol => 2-Polyprenyl-6-hydroxyphenol. 2-Polyprenylphenol + NADPH + H+ + Oxygen <=> 2-Polyprenyl-6-hydroxyphenol + NADP+ + H2O (R08768, EC 1.14.13.240). Catalysed by 2-polyprenylphenol 6-hydroxylase: FAZ97_12565.
5) 2-Polyprenyl-6-hydroxyphenol => 2-Polyprenyl-6-methoxyphenol. 2-Polyprenyl-6-hydroxyphenol + S-Adenosyl-L-methionine <=> 2-Polyprenyl-6-methoxyphenol + S-Adenosyl-L-homocysteine (R08769, EC 2.1.1.222). Catalysed by 2-polyprenyl-6-hydroxyphenyl methylase / 3-demethylubiquinone-9 3-methyltransferase: ubiG (FAZ97_10290).
6) 2-Polyprenyl-6-methoxyphenol => 2-Methoxy-6-all-trans-polyprenyl-1,4-benzoquinol. 2-Polyprenyl-6-methoxyphenol + Oxygen <=> 2-Methoxy-6-all-trans-polyprenyl-1,4-benzoquinol + H2O (R12658, EC 1.14.13.-). Catalysed by 2-octaprenyl-6-methoxyphenol hydroxylase: FAZ97_02165.
7) 2-Methoxy-6-all-trans-polyprenyl-1,4-benzoquinol => 5-Methoxy-2-methyl-3-(all-trans-polyprenyl)benzene-1,4-diol. S-Adenosyl-L-methionine + 2-Methoxy-6-all-trans-polyprenyl-1,4-benzoquinol <=> S-Adenosyl-L-homocysteine + 5-Methoxy-2-methyl-3-(all-trans-polyprenyl)benzene-1,4-diol (R09737, EC 2.1.1.201). Catalysed by demethylmenaquinone methyltransferase / 2-methoxy-6-polyprenyl-1,4-benzoquinol methylase: ubiE (FAZ97_12070).
8) 5-Methoxy-2-methyl-3-(all-trans-polyprenyl)benzene-1,4-diol => 3-Demethylubiquinol. 5-Methoxy-2-methyl-3-(all-trans-polyprenyl)benzene-1,4-diol + Reduced acceptor + Oxygen <=> 3-Demethylubiquinol + Acceptor + H2O (R12067, EC 1.14.99.60). Catalysed by 3-demethoxyubiquinol 3-hydroxylase: coq7 (FAZ97_12420).
9) 3-Demethylubiquinol => Ubiquinol. S-Adenosyl-L-methionine + 3-Demethylubiquinol <=> S-Adenosyl-L-homocysteine + Ubiquinol (R12657, EC 2.1.1.64). Catalysed by 2-polyprenyl-6-hydroxyphenyl methylase / 3-demethylubiquinone-9 3-methyltransferase: ubiG.

Reaction sequence 2
1) Chorismate <=> 4-Hydroxybenzoate. Reaction R01302 (FAZ97_04090), as in step 1 of reaction sequence 1.
2) 4-Hydroxybenzoate + all-trans-Polyprenyl diphosphate => 4-Hydroxy-3-polyprenylbenzoate. Reaction R05000 (FAZ97_02310), as in step 2 of reaction sequence 1.
3) 4-Hydroxy-3-polyprenylbenzoate => 2-Polyprenylphenol. Reaction R04985 (FAZ97_10810, FAZ97_12625), as in step 3 of reaction sequence 1.
4) 2-Polyprenylphenol => 2-Polyprenyl-6-hydroxyphenol. 2-Polyprenylphenol + Prephenate + Acceptor <=> 2-Polyprenyl-6-hydroxyphenol + Phenylpyruvate + CO2 + Reduced acceptor (R13439, EC 1.97.1.15). Catalysed by 2-(all-trans-polyprenyl)phenol 6-hydroxylase (prephenate) UbiU: FAZ97_19460; 2-(all-trans-polyprenyl)phenol 6-hydroxylase (prephenate) UbiV: FAZ97_19455.
5) 2-Polyprenyl-6-hydroxyphenol => 2-Polyprenyl-6-methoxyphenol. Reaction R08769 (ubiG), as in step 5 of reaction sequence 1.
6) 2-Polyprenyl-6-methoxyphenol => 2-Methoxy-6-all-trans-polyprenyl-1,4-benzoquinol. 2-Polyprenyl-6-methoxyphenol + Prephenate + Acceptor <=> 2-Methoxy-6-all-trans-polyprenyl-1,4-benzoquinol + Phenylpyruvate + CO2 + Reduced acceptor (R13440, EC 1.97.1.15). Catalysed by 2-(all-trans-polyprenyl)phenol 6-hydroxylase (prephenate) UbiU: FAZ97_19460; 2-(all-trans-polyprenyl)phenol 6-hydroxylase (prephenate) UbiV: FAZ97_19455.
7) 2-Methoxy-6-all-trans-polyprenyl-1,4-benzoquinol => 5-Methoxy-2-methyl-3-(all-trans-polyprenyl)benzene-1,4-diol. Reaction R09737 (ubiE), as in step 7 of reaction sequence 1.
8) 5-Methoxy-2-methyl-3-(all-trans-polyprenyl)benzene-1,4-diol => 3-Demethylubiquinol. 5-Methoxy-2-methyl-3-(all-trans-polyprenyl)benzene-1,4-diol + Prephenate + Acceptor <=> 3-Demethylubiquinol + Phenylpyruvate + CO2 + Reduced acceptor (R13441, EC 1.97.1.15). Catalysed by 2-(all-trans-polyprenyl)phenol 6-hydroxylase (prephenate) UbiU: FAZ97_19460; 2-(all-trans-polyprenyl)phenol 6-hydroxylase (prephenate) UbiV: FAZ97_19455.
9) 3-Demethylubiquinol => Ubiquinol. Reaction R12657 (ubiG), as in step 9 of reaction sequence 1.

Further reactions
Demethylmenaquinol => Menaquinol. Demethylmenaquinol + S-Adenosyl-L-methionine <=> Menaquinol + S-Adenosyl-L-homocysteine (R09736, EC 2.1.1.163). Catalysed by demethylmenaquinone methyltransferase / 2-methoxy-6-polyprenyl-1,4-benzoquinol methylase: ubiE.
Phylloquinone => Phylloquinol. Phylloquinone + NADH + H+ <=> Phylloquinol + NAD+ (R03816, EC 1.6.5.2). Catalysed by NAD(P)H dehydrogenase (quinone): FAZ97_26585, FAZ97_33055; NAD(P)H dehydrogenase (quinone): wrbA (FAZ97_05110), FAZ97_13385, wrbA (FAZ97_21805).
Links 2-Polyprenyl-3-methyl-6-methoxy-1,4-benzoquinone and 2-Polyprenyl-3-methyl-5-hydroxy-6-methoxy-1,4-benzoquinone. 2-Polyprenyl-3-methyl-6-methoxy-1,4-benzoquinone + Reduced acceptor + Oxygen <=> 2-Polyprenyl-3-methyl-5-hydroxy-6-methoxy-1,4-benzoquinone + Acceptor + H2O (R08775, EC 1.14.13.-). Catalysed by 3-demethoxyubiquinol 3-hydroxylase: coq7.
Menaquinone => Menaquinol. Menaquinone + H+ + NADH <=> Menaquinol + NAD+ (R02964, EC 1.6.5.2). Catalysed by NAD(P)H dehydrogenase (quinone): FAZ97_26585, FAZ97_33055; NAD(P)H dehydrogenase (quinone): wrbA, FAZ97_13385.
3-(4-Hydroxyphenyl)pyruvate => Homogentisate. 3-(4-Hydroxyphenyl)pyruvate + Oxygen <=> Homogentisate + CO2 (R02521, EC 1.13.11.27). Catalysed by 4-hydroxyphenylpyruvate dioxygenase: hppD (FAZ97_13345), FAZ97_18500.
4-Hydroxybenzoyl-CoA => 4-Hydroxybenzoate. 4-Hydroxybenzoyl-CoA + H2O <=> 4-Hydroxybenzoate + CoA (R01301, EC 3.1.2.23). Catalysed by 4-hydroxybenzoyl-CoA thioesterase: FAZ97_19945.
2-Polyprenyl-6-methoxyphenol + Oxygen <=> 2-Polyprenyl-6-methoxy-1,4-benzoquinone + H2O (R08773, EC 1.14.13.-). Catalysed by 2-octaprenyl-6-methoxyphenol hydroxylase: FAZ97_02165.
2-Polyprenyl-6-methoxy-1,4-benzoquinone + S-Adenosyl-L-methionine <=> 2-Polyprenyl-3-methyl-6-methoxy-1,4-benzoquinone + S-Adenosyl-L-homocysteine (R08774). Catalysed by demethylmenaquinone methyltransferase / 2-methoxy-6-polyprenyl-1,4-benzoquinol methylase: ubiE.

Other genes on the map
FAZ97_19450: sterol-binding protein [K24843]
FAZ97_16805: NAD(P)H-binding protein

The pathway described above: Ubiquinone and other terpenoid-quinone biosynthesis - Paraburkholderia acidiphila
KEGG pathway pacp00130
Class: Metabolism > Metabolism of cofactors and vitamins

Modules complete in this genome
Ubiquinone biosynthesis, prokaryotes, chorismate (+ polyprenyl-PP) => ubiquinol (M00117)
Ubiquinone biosynthesis, O2-independent, prokaryotes, chorismate (+ polyprenyl-PP) => ubiquinol (M00989)
